1,6-anhydro-N-acetylmuramate degradation in Hymenobacter nivis

Class: Amino-sugar metabolism. Proteins placed by automatic annotation (unreviewed entries).

Member: anhydro-N-acetylmuramic acid kinase (EC 2.7.1.170). Genes: anmK (DDQ68_12580, A0A2Z3GQH5), anmK (EAH73_05040, A0A502GZY1)
  1,6-anhydro-N-acetyl-beta-muramate + ATP + H2O = N-acetyl-D-muramate 6-phosphate + ADP + H(+) [RHEA:24952]
